# Purine metabolism - Deinococcus metallilatus
KEGG pathway dmb00230
Organism: Deinococcus metallilatus (Prokaryotes > Bacteria > Deinococcota > Deinococcus)
Derived from the reference map by orthology, which does not show that the pathway is active here.
Class: Metabolism > Nucleotide metabolism

[De novo purine biosynthesis, PRPP + glutamine => IMP (module M00048, complete in this genome)]
1) 5-Phospho-alpha-D-ribose 1-diphosphate + L-Glutamine => 5-Phosphoribosylamine. 5-Phosphoribosylamine + Diphosphate + L-Glutamate <=> L-Glutamine + 5-Phospho-alpha-D-ribose 1-diphosphate + H2O (R01072, EC 2.4.2.14). Catalysed by amidophosphoribosyltransferase: purF (E5F05_06235).
2) 5-Phosphoribosylamine => 5'-Phosphoribosylglycinamide. ATP + 5-Phosphoribosylamine + Glycine <=> ADP + Orthophosphate + 5'-Phosphoribosylglycinamide (R04144, EC 6.3.4.13). Catalysed by phosphoribosylamine---glycine ligase: purD (E5F05_12180).
3) 5'-Phosphoribosylglycinamide => 5'-Phosphoribosyl-N-formylglycinamide. 10-Formyltetrahydrofolate + 5'-Phosphoribosylglycinamide <=> Tetrahydrofolate + 5'-Phosphoribosyl-N-formylglycinamide (R04325, EC 2.1.2.2). Catalysed by phosphoribosylglycinamide formyltransferase 1: E5F05_16430.
4) 5'-Phosphoribosyl-N-formylglycinamide => 2-(Formamido)-N1-(5'-phosphoribosyl)acetamidine. ATP + 5'-Phosphoribosyl-N-formylglycinamide + L-Glutamine + H2O <=> ADP + Orthophosphate + 2-(Formamido)-N1-(5'-phosphoribosyl)acetamidine + L-Glutamate (R04463, EC 6.3.5.3). Catalysed by phosphoribosylformylglycinamidine synthase subunit PurS: purS (E5F05_06205); phosphoribosylformylglycinamidine synthase subunit PurQ / glutaminase: purQ (E5F05_06210); phosphoribosylformylglycinamidine synthase subunit PurL: purL (E5F05_06230).
5) 2-(Formamido)-N1-(5'-phosphoribosyl)acetamidine => Aminoimidazole ribotide. ATP + 2-(Formamido)-N1-(5'-phosphoribosyl)acetamidine <=> ADP + Orthophosphate + Aminoimidazole ribotide (R04208, EC 6.3.3.1). Catalysed by phosphoribosylformylglycinamidine cyclo-ligase: E5F05_09370.
6) Aminoimidazole ribotide => 5-Carboxyamino-1-(5-phospho-D-ribosyl)imidazole. ATP + Aminoimidazole ribotide + HCO3- <=> ADP + Orthophosphate + 5-Carboxyamino-1-(5-phospho-D-ribosyl)imidazole (R07404, EC 6.3.4.18). Catalysed by 5-(carboxyamino)imidazole ribonucleotide synthase: purK (E5F05_06475).
7) 5-Carboxyamino-1-(5-phospho-D-ribosyl)imidazole <=> 1-(5-Phospho-D-ribosyl)-5-amino-4-imidazolecarboxylate (R07405, EC 5.4.99.18). Catalysed by 5-(carboxyamino)imidazole ribonucleotide mutase: purE (E5F05_06470).
8) 1-(5-Phospho-D-ribosyl)-5-amino-4-imidazolecarboxylate <=> 1-(5'-Phosphoribosyl)-5-amino-4-(N-succinocarboxamide)-imidazole. ATP + 1-(5-Phospho-D-ribosyl)-5-amino-4-imidazolecarboxylate + L-Aspartate <=> ADP + Orthophosphate + 1-(5'-Phosphoribosyl)-5-amino-4-(N-succinocarboxamide)-imidazole (R04591, EC 6.3.2.6). Catalysed by phosphoribosylaminoimidazole-succinocarboxamide synthase: E5F05_06200.
9) 1-(5'-Phosphoribosyl)-5-amino-4-(N-succinocarboxamide)-imidazole <=> 1-(5'-Phosphoribosyl)-5-amino-4-imidazolecarboxamide. 1-(5'-Phosphoribosyl)-5-amino-4-(N-succinocarboxamide)-imidazole <=> Fumarate + 1-(5'-Phosphoribosyl)-5-amino-4-imidazolecarboxamide (R04559, EC 4.3.2.2). Catalysed by adenylosuccinate lyase: E5F05_13190.
10) 1-(5'-Phosphoribosyl)-5-amino-4-imidazolecarboxamide => 1-(5'-Phosphoribosyl)-5-formamido-4-imidazolecarboxamide. 10-Formyltetrahydrofolate + 1-(5'-Phosphoribosyl)-5-amino-4-imidazolecarboxamide <=> Tetrahydrofolate + 1-(5'-Phosphoribosyl)-5-formamido-4-imidazolecarboxamide (R04560, EC 2.1.2.3). Catalysed by phosphoribosylaminoimidazolecarboxamide formyltransferase / IMP cyclohydrolase: purH (E5F05_16730).
11) 1-(5'-Phosphoribosyl)-5-formamido-4-imidazolecarboxamide <=> IMP. IMP + H2O <=> 1-(5'-Phosphoribosyl)-5-formamido-4-imidazolecarboxamide (R01127, EC 3.5.4.10). Catalysed by phosphoribosylaminoimidazolecarboxamide formyltransferase / IMP cyclohydrolase: purH.

[Adenine ribonucleotide degradation, AMP => Urate (module M00958, complete in this genome)]
1) AMP => IMP. Reaction R00181. No gene is listed for this step.
2) IMP => Inosine. IMP + H2O <=> Inosine + Orthophosphate (R01126, EC 3.1.3.5). Catalysed by 5'-nucleotidase: E5F05_00210, E5F05_05180; 5'/3'-nucleotidase: surE (E5F05_06430); 5'-nucleotidase / UDP-sugar diphosphatase: E5F05_03390.
3) From the substrate of step 1: AMP => Adenosine. AMP + H2O <=> Adenosine + Orthophosphate (R00183, EC 3.1.3.5). Catalysed by 5'-nucleotidase: E5F05_00210, E5F05_05180; 5'/3'-nucleotidase: surE; 5'-nucleotidase / UDP-sugar diphosphatase: E5F05_03390.
4) Adenosine => Inosine. Adenosine + H2O <=> Inosine + Ammonia (R01560, EC 3.5.4.4). Catalysed by purine-nucleoside/S-methyl-5'-thioadenosine phosphorylase / adenosine deaminase: pgeF (E5F05_19805).
5) Inosine <=> Hypoxanthine. Inosine + Orthophosphate <=> Hypoxanthine + alpha-D-Ribose 1-phosphate (R01863, EC 2.4.2.1). Catalysed by purine-nucleoside phosphorylase: E5F05_09495, deoD (E5F05_15555); purine-nucleoside/S-methyl-5'-thioadenosine phosphorylase / adenosine deaminase: pgeF.
6) Hypoxanthine => Xanthine. Hypoxanthine + NAD+ + H2O <=> Xanthine + NADH + H+ (R01768, EC 1.17.1.4). Catalysed by xanthine dehydrogenase YagR molybdenum-binding subunit: E5F05_01390; xanthine dehydrogenase YagS FAD-binding subunit: E5F05_01385; xanthine dehydrogenase small subunit: xdhA (E5F05_03675); xanthine dehydrogenase large subunit: xdhB (E5F05_03670); xanthine dehydrogenase YagT iron-sulfur-binding subunit: E5F05_01380.
7) Xanthine => Urate. Xanthine + NAD+ + H2O <=> Urate + NADH + H+ (R02103, EC 1.17.1.4). Catalysed by xanthine dehydrogenase YagR molybdenum-binding subunit: E5F05_01390; xanthine dehydrogenase YagS FAD-binding subunit: E5F05_01385; xanthine dehydrogenase small subunit: xdhA; xanthine dehydrogenase large subunit: xdhB; xanthine dehydrogenase YagT iron-sulfur-binding subunit: E5F05_01380.

[Adenine ribonucleotide biosynthesis, IMP => ADP,ATP (module M00049, complete in this genome)]
1) IMP => N6-(1,2-Dicarboxyethyl)-AMP. GTP + IMP + L-Aspartate <=> GDP + Orthophosphate + N6-(1,2-Dicarboxyethyl)-AMP (R01135, EC 6.3.4.4). Catalysed by adenylosuccinate synthase: E5F05_19690.
2) N6-(1,2-Dicarboxyethyl)-AMP => AMP. N6-(1,2-Dicarboxyethyl)-AMP <=> Fumarate + AMP (R01083, EC 4.3.2.2). Catalysed by adenylosuccinate lyase: E5F05_13190.
3) AMP <=> ADP. ATP + AMP <=> 2 ADP (R00127, EC 2.7.4.3). Catalysed by adenylate kinase: E5F05_17740.
4) ADP <=> ATP. ATP + NDP <=> ADP + Nucleoside triphosphate (R00331, EC 2.7.4.6). Catalysed by nucleoside-diphosphate kinase: E5F05_09635.

[Deoxyribonucleotide biosynthesis, ADP/GDP/CDP/UDP => dATP/dGTP/dCTP/dUTP (module M00053, complete in this genome)]
1) ADP => dADP. dADP + Thioredoxin disulfide + H2O <=> Thioredoxin + ADP (R02017, EC 1.17.4.1). Catalysed by ribonucleoside-diphosphate reductase alpha chain: nrdE (E5F05_17275), E5F05_18855; ribonucleoside-diphosphate reductase beta chain: E5F05_17280.
2) dADP <=> dATP. ATP + dADP <=> ADP + dATP (R01137, EC 2.7.4.6). Catalysed by nucleoside-diphosphate kinase: E5F05_09635.
3) New starting compound: GDP => dGDP. dGDP + Thioredoxin disulfide + H2O <=> GDP + Thioredoxin (R02019, EC 1.17.4.1). Catalysed by ribonucleoside-diphosphate reductase alpha chain: nrdE, E5F05_18855; ribonucleoside-diphosphate reductase beta chain: E5F05_17280.
4) dGDP <=> dGTP. ATP + dGDP <=> ADP + dGTP (R01857, EC 2.7.4.6). Catalysed by nucleoside-diphosphate kinase: E5F05_09635.
5) New starting compound: CDP => dCDP. dCDP + Thioredoxin disulfide + H2O <=> Thioredoxin + CDP (R02024, EC 1.17.4.1). Catalysed by ribonucleoside-diphosphate reductase alpha chain: nrdE, E5F05_18855; ribonucleoside-diphosphate reductase beta chain: E5F05_17280.
6) dCDP => dCTP. ATP + dCDP <=> ADP + dCTP (R02326, EC 2.7.4.6). Catalysed by nucleoside-diphosphate kinase: E5F05_09635.
7) New starting compound: UDP => dUDP. dUDP + Thioredoxin disulfide + H2O <=> Thioredoxin + UDP (R02018, EC 1.17.4.1). Catalysed by ribonucleoside-diphosphate reductase alpha chain: nrdE, E5F05_18855; ribonucleoside-diphosphate reductase beta chain: E5F05_17280.
8) dUDP => dUTP. ATP + dUDP <=> ADP + dUTP (R02331, EC 2.7.4.6). Catalysed by nucleoside-diphosphate kinase: E5F05_09635.

[Guanine ribonucleotide degradation, GMP => Urate (module M00959, complete in this genome)]
1) GMP => Guanosine. GMP + H2O <=> Guanosine + Orthophosphate (R01227, EC 3.1.3.5). Catalysed by 5'-nucleotidase: E5F05_00210, E5F05_05180; 5'/3'-nucleotidase: surE; 5'-nucleotidase / UDP-sugar diphosphatase: E5F05_03390.
2) Guanosine <=> Guanine. Guanosine + Orthophosphate <=> Guanine + alpha-D-Ribose 1-phosphate (R02147, EC 2.4.2.1). Catalysed by purine-nucleoside phosphorylase: E5F05_09495, deoD; purine-nucleoside/S-methyl-5'-thioadenosine phosphorylase / adenosine deaminase: pgeF.
3) Guanine => Xanthine. Guanine + H2O <=> Xanthine + Ammonia (R01676, EC 3.5.4.3). Catalysed by guanine deaminase: guaD (E5F05_03660).
4) Xanthine => Urate. Reaction R02103 (E5F05_01390, E5F05_01385, xdhA, xdhB, E5F05_01380), as in step 7 of module M00958.

[Purine degradation, xanthine => urea (module M00546, partly present)]
1) Xanthine => Urate. Reaction R02103 (E5F05_01390, E5F05_01385, xdhA, xdhB, E5F05_01380), as in step 7 of module M00958.
2) Urate => 5-Hydroxyisourate. Urate + Oxygen + H2O <=> 5-Hydroxyisourate + Hydrogen peroxide (R02106, EC 1.7.3.3). Catalysed by urate oxidase: pucL (E5F05_03685).
3) 5-Hydroxyisourate => 5-Hydroxy-2-oxo-4-ureido-2,5-dihydro-1H-imidazole-5-carboxylate. 5-Hydroxyisourate + H2O <=> 5-Hydroxy-2-oxo-4-ureido-2,5-dihydro-1H-imidazole-5-carboxylate (R06601, EC 3.5.2.17). Catalysed by 5-hydroxyisourate hydrolase: uraH (E5F05_03680).
4) 5-Hydroxy-2-oxo-4-ureido-2,5-dihydro-1H-imidazole-5-carboxylate => (S)-Allantoin. 5-Hydroxy-2-oxo-4-ureido-2,5-dihydro-1H-imidazole-5-carboxylate <=> (S)-Allantoin + CO2 (R06604, EC 4.1.1.97). Catalysed by 2-oxo-4-hydroxy-4-carboxy-5-ureidoimidazoline decarboxylase: uraD (E5F05_03690).
5) (S)-Allantoin <=> Allantoate. (S)-Allantoin + H2O <=> Allantoate (R02425, EC 3.5.2.5). Catalysed by allantoinase: allB (E5F05_03215), E5F05_03575.
6) Allantoate <=> Urea. Reaction R02422. No gene is listed for this step.

[Guanine ribonucleotide biosynthesis, IMP => GDP,GTP (module M00050, partly present)]
1) IMP => Xanthosine 5'-phosphate. Reaction R01130. No gene is listed for this step.
2) Xanthosine 5'-phosphate => GMP. ATP + Xanthosine 5'-phosphate + Ammonia <=> AMP + Diphosphate + GMP (R01230, EC 6.3.5.2). Catalysed by GMP synthase (glutamine-hydrolysing): guaA (E5F05_10580). Alternatively: ATP + Xanthosine 5'-phosphate + L-Glutamine + H2O <=> AMP + Diphosphate + GMP + L-Glutamate (R01231, EC 6.3.5.2). Catalysed by GMP synthase (glutamine-hydrolysing): guaA.
3) GMP <=> GDP. ATP + GMP <=> ADP + GDP (R00332, EC 2.7.4.8). Catalysed by guanylate kinase: E5F05_20855.
4) GDP <=> GTP. ATP + GDP <=> ADP + GTP (R00330, EC 2.7.4.6). Catalysed by nucleoside-diphosphate kinase: E5F05_09635.

[Further reactions]
  D-Ribose 5-phosphate => 5-Phospho-alpha-D-ribose 1-diphosphate. ATP + D-Ribose 5-phosphate <=> AMP + 5-Phospho-alpha-D-ribose 1-diphosphate (R01049, EC 2.7.6.1). Catalysed by ribose-phosphate pyrophosphokinase: E5F05_08950.
  Adenine => Hypoxanthine. Adenine + H2O <=> Hypoxanthine + Ammonia (R01244, EC 3.5.4.2). Catalysed by adenine deaminase: E5F05_08080.
  Hypoxanthine => IMP. IMP + Diphosphate <=> Hypoxanthine + 5-Phospho-alpha-D-ribose 1-diphosphate (R01132, EC 2.4.2.8). Catalysed by hypoxanthine phosphoribosyltransferase: hpt (E5F05_09555).
  Adenine <=> Deoxyadenosine. Deoxyadenosine + Orthophosphate <=> Adenine + 2-Deoxy-D-ribose 1-phosphate (R02557, EC 2.4.2.1). Catalysed by purine-nucleoside phosphorylase: E5F05_09495, deoD.
  dAMP <=> dADP. ATP + dAMP <=> ADP + dADP (R01547, EC 2.7.4.3). Catalysed by adenylate kinase: E5F05_17740.
  dAMP <=> Deoxyadenosine. dAMP + H2O <=> Deoxyadenosine + Orthophosphate (R02088, EC 3.1.3.5). Catalysed by 5'-nucleotidase: E5F05_00210, E5F05_05180; 5'/3'-nucleotidase: surE; 5'-nucleotidase / UDP-sugar diphosphatase: E5F05_03390.
  Deoxyinosine <=> Hypoxanthine. Deoxyinosine + Orthophosphate <=> Hypoxanthine + 2-Deoxy-D-ribose 1-phosphate (R02748, EC 2.4.2.1). Catalysed by purine-nucleoside phosphorylase: E5F05_09495, deoD.
  Adenosine <=> Adenine. Adenosine + Orthophosphate <=> Adenine + alpha-D-Ribose 1-phosphate (R01561, EC 2.4.2.1). Catalysed by purine-nucleoside phosphorylase: E5F05_09495, deoD; purine-nucleoside/S-methyl-5'-thioadenosine phosphorylase / adenosine deaminase: pgeF.
  Xanthine => Xanthosine 5'-phosphate. Xanthosine 5'-phosphate + Diphosphate <=> Xanthine + 5-Phospho-alpha-D-ribose 1-diphosphate (R02142, EC 2.4.2.22, 2.4.2.8). Catalysed by hypoxanthine phosphoribosyltransferase: hpt; xanthine phosphoribosyltransferase: xpt (E5F05_16870).
  Xanthosine 5'-phosphate => Xanthosine. Xanthosine 5'-phosphate + H2O <=> Xanthosine + Orthophosphate (R02719, EC 3.1.3.5). Catalysed by 5'-nucleotidase: E5F05_00210, E5F05_05180; 5'/3'-nucleotidase: surE; 5'-nucleotidase / UDP-sugar diphosphatase: E5F05_03390.
  Xanthosine <=> Xanthine. Xanthosine + Orthophosphate <=> Xanthine + alpha-D-Ribose 1-phosphate (R02297, EC 2.4.2.1). Catalysed by purine-nucleoside phosphorylase: E5F05_09495, deoD.
  Allantoate => (S)-Ureidoglycine. Allantoate + H2O <=> (S)-Ureidoglycine + Ammonia + CO2 (R02423, EC 3.5.3.9). Catalysed by allantoate deiminase: E5F05_03570.
  (S)-Ureidoglycine => (S)-Ureidoglycolate. (S)-Ureidoglycine + H2O <=> (S)-Ureidoglycolate + Ammonia (R05554, EC 3.5.3.26). Catalysed by (S)-ureidoglycine aminohydrolase: E5F05_03580.
  P1,P4-Bis(5'-adenosyl)tetraphosphate => ATP. P1,P4-Bis(5'-adenosyl)tetraphosphate + H2O <=> ATP + AMP (R00184, EC 3.6.1.61). Catalysed by diadenosine hexaphosphate hydrolase (ATP-forming): E5F05_12680.
  Guanine => GMP. GMP + Diphosphate <=> Guanine + 5-Phospho-alpha-D-ribose 1-diphosphate (R01229, EC 2.4.2.22, 2.4.2.8). Catalysed by hypoxanthine phosphoribosyltransferase: hpt; xanthine phosphoribosyltransferase: xpt.
  dGTP => dGMP. dGTP + H2O <=> dGMP + Diphosphate (R01855, EC 3.6.1.-). Catalysed by XTP/dITP diphosphohydrolase: rdgB (E5F05_07040).
  dGMP <=> Deoxyguanosine. dGMP + H2O <=> Deoxyguanosine + Orthophosphate (R01968, EC 3.1.3.5). Catalysed by 5'-nucleotidase: E5F05_00210, E5F05_05180; 5'/3'-nucleotidase: surE; 5'-nucleotidase / UDP-sugar diphosphatase: E5F05_03390.
  dGMP <=> dGDP. ATP + dGMP <=> ADP + dGDP (R02090, EC 2.7.4.8). Catalysed by guanylate kinase: E5F05_20855.
  N6-Succino-2-amino-2'-deoxyadenylate => dZMP. N6-Succino-2-amino-2'-deoxyadenylate <=> dZMP + Fumarate (R12851, EC 4.3.2.2). Catalysed by adenylosuccinate lyase: E5F05_13190.
  dZMP => dZDP. dZMP + ATP <=> dZDP + ADP (R12852, EC 2.7.4.8). Catalysed by guanylate kinase: E5F05_20855.
  dZDP => dZTP. dZDP + ATP <=> dZTP + ADP (R12853, EC 2.7.4.6). Catalysed by nucleoside-diphosphate kinase: E5F05_09635.
  Deoxyguanosine <=> Guanine. Deoxyguanosine + Orthophosphate <=> Guanine + 2-Deoxy-D-ribose 1-phosphate (R01969, EC 2.4.2.1). Catalysed by purine-nucleoside phosphorylase: E5F05_09495, deoD.
  dGTP => Deoxyguanosine. dGTP + H2O <=> Deoxyguanosine + Triphosphate (R01856, EC 3.1.5.1). Catalysed by dGTPase: E5F05_17475.
  GTP => Guanosine 3'-diphosphate 5'-triphosphate. ATP + GTP <=> AMP + Guanosine 3'-diphosphate 5'-triphosphate (R00429, EC 2.7.6.5). Catalysed by GTP diphosphokinase / guanosine-3',5'-bis(diphosphate) 3'-diphosphatase: E5F05_11415.
  Guanosine 3'-diphosphate 5'-triphosphate <=> Guanosine 3',5'-bis(diphosphate). Guanosine 3'-diphosphate 5'-triphosphate + H2O <=> Guanosine 3',5'-bis(diphosphate) + Orthophosphate (R03409, EC 3.6.1.11, 3.6.1.40). Catalysed by exopolyphosphatase / guanosine-5'-triphosphate,3'-diphosphate pyrophosphatase: E5F05_20265.
  Guanosine 3',5'-bis(diphosphate) <=> GDP. Guanosine 3',5'-bis(diphosphate) + H2O <=> GDP + Diphosphate (R00336, EC 3.1.7.2). Catalysed by GTP diphosphokinase / guanosine-3',5'-bis(diphosphate) 3'-diphosphatase: E5F05_11415.
  ITP => IDP. ITP + H2O <=> IDP + Orthophosphate (R00719, EC 3.6.1.73). Catalysed by inosine/xanthosine triphosphatase: yjjX (E5F05_13150).
  IDP <=> ITP. ATP + IDP <=> ADP + ITP (R00722, EC 2.7.4.6). Catalysed by nucleoside-diphosphate kinase: E5F05_09635.
  ITP => IMP. ITP + H2O <=> IMP + Diphosphate (R00720, EC 3.6.1.66). Catalysed by XTP/dITP diphosphohydrolase: rdgB.
  ADP-ribose => D-Ribose 5-phosphate. ADP-ribose + H2O <=> AMP + D-Ribose 5-phosphate (R01054, EC 3.6.1.13, 3.6.1.-). Catalysed by ADP-ribose diphosphatase: E5F05_06135, E5F05_17490.
  alpha-D-Ribose 1-phosphate <=> D-Ribose 5-phosphate (R01057, EC 5.4.2.2, 5.4.2.7). Catalysed by phosphoglucomutase: E5F05_17895; phosphopentomutase: E5F05_10495.
  XTP => Xanthosine 5'-phosphate. XTP + H2O <=> Xanthosine 5'-phosphate + Diphosphate (R02720, EC 3.6.1.66). Catalysed by XTP/dITP diphosphohydrolase: rdgB.
  dIDP <=> dITP. ATP + dIDP <=> ADP + dITP (R03530, EC 2.7.4.6). Catalysed by nucleoside-diphosphate kinase: E5F05_09635.
  dITP => 2'-Deoxyinosine 5'-phosphate. dITP + H2O <=> 2'-Deoxyinosine 5'-phosphate + Diphosphate (R03531, EC 3.6.1.66). Catalysed by XTP/dITP diphosphohydrolase: rdgB.
  2',3'-Cyclic AMP => 3'-AMP. 2',3'-Cyclic AMP + H2O <=> 3'-AMP (R03537, EC 3.1.4.16). Catalysed by 2',3'-cyclic-nucleotide 2'-phosphodiesterase / 3'-nucleotidase: cpdB (E5F05_15865); 2',3'-cyclic-nucleotide 2'-phosphodiesterase / phosphoenolpyruvate phosphatase: E5F05_13045.
  3'-AMP => Adenosine. 3'-AMP + H2O <=> Adenosine + Orthophosphate (R01562, EC 3.1.3.6). Catalysed by 2',3'-cyclic-nucleotide 2'-phosphodiesterase / 3'-nucleotidase: cpdB; 5'/3'-nucleotidase: surE.
  2',3'-Cyclic GMP => Guanosine 3'-phosphate. 2',3'-Cyclic GMP + H2O <=> Guanosine 3'-phosphate (R05135, EC 3.1.4.16). Catalysed by 2',3'-cyclic-nucleotide 2'-phosphodiesterase / 3'-nucleotidase: cpdB; 2',3'-cyclic-nucleotide 2'-phosphodiesterase / phosphoenolpyruvate phosphatase: E5F05_13045.
  Guanosine 3'-phosphate => Guanosine. Guanosine 3'-phosphate + H2O <=> Guanosine + Orthophosphate (R02148, EC 3.1.3.6). Catalysed by 2',3'-cyclic-nucleotide 2'-phosphodiesterase / 3'-nucleotidase: cpdB; 5'/3'-nucleotidase: surE.
  Sulfate => Adenylyl sulfate. ATP + Sulfate <=> Diphosphate + Adenylyl sulfate (R00529, EC 2.7.7.4). Catalysed by sulfate adenylyltransferase: sat (E5F05_11065).
  Adenylyl sulfate => 3'-Phosphoadenylyl sulfate. ATP + Adenylyl sulfate <=> ADP + 3'-Phosphoadenylyl sulfate (R00509, EC 2.7.1.25). Catalysed by adenylylsulfate kinase: cysC (E5F05_11075).

[Modules complete in this genome]
  De novo purine biosynthesis, PRPP + glutamine => IMP (M00048)
  Adenine ribonucleotide biosynthesis, IMP => ADP,ATP (M00049)
  Deoxyribonucleotide biosynthesis, ADP/GDP/CDP/UDP => dATP/dGTP/dCTP/dUTP (M00053)
  PRPP biosynthesis, ribose-5P => PRPP (M00005)
  Guanine ribonucleotide degradation, GMP => Urate (M00959)
  Adenine ribonucleotide degradation, AMP => Urate (M00958)
